Organism: Adhaeribacter rhizoryzae. Proteins placed by automatic annotation (unreviewed entries).

Sub-pathway: L-threonine from L-aspartate
Step 1 of 5: aspartate kinase (EC 2.7.2.4). Genes: F0145_22055 (A0A5M6D6H2), F0145_02780 (A0A5M6DVM0)
  L-aspartate + ATP = 4-phospho-L-aspartate + ADP [RHEA:23776]
Step 1 of 5: aspartate kinase (EC 2.7.2.4); homoserine dehydrogenase (EC 1.1.1.3). Genes: thrA (F0145_00290, A0A5M6DRX1)
  L-aspartate + ATP = 4-phospho-L-aspartate + ADP [RHEA:23776]
  L-homoserine + NAD(+) = L-aspartate 4-semialdehyde + NADH + H(+) [RHEA:15757]
  L-homoserine + NADP(+) = L-aspartate 4-semialdehyde + NADPH + H(+) [RHEA:15761]
Step 2 of 5: aspartate-semialdehyde dehydrogenase (EC 1.2.1.11). Genes: asd (F0145_22680, A0A5M6CYK5)
  L-aspartate 4-semialdehyde + phosphate + NADP(+) = 4-phospho-L-aspartate + NADPH + H(+) [RHEA:24284]
Step 3 of 5: homoserine dehydrogenase (EC 1.1.1.3). Genes: F0145_09570 (A0A5M6DJ38)
  L-homoserine + NADP(+) = L-aspartate 4-semialdehyde + NADPH + H(+) [RHEA:15761]
Step 4 of 5: homoserine kinase (EC 2.7.1.39). Genes: thrB (F0145_00285, A0A5M6DUF7)
  L-homoserine + ATP = O-phospho-L-homoserine + ADP + H(+) [RHEA:13985]
Step 5 of 5: threonine synthase (EC 4.2.3.1). Genes: thrC (F0145_00275, A0A5M6DNL4)
  O-phospho-L-homoserine + H2O = L-threonine + phosphate [RHEA:10840]

Pathway: L-threonine biosynthesis (amino-acid biosynthesis) in Adhaeribacter rhizoryzae.
